A KEGG organism pathway
Organism: Methanocaldococcus lauensis SG1 (Prokaryotes > Archaea > Methanobacteriota > Methanocaldococcus)
Derived from the reference map by orthology, which does not show that the pathway is active here.

[Reaction sequence 1]
1) D-Fructose 6-phosphate => D-Glucosamine 6-phosphate. L-Glutamine + D-Fructose 6-phosphate <=> L-Glutamate + D-Glucosamine 6-phosphate (R00768, EC 2.6.1.16). Catalysed by glutamine---fructose-6-phosphate transaminase (isomerizing): glmS (MLASG1_0265).
2) D-Glucosamine 6-phosphate <=> alpha-D-Glucosamine 1-phosphate. alpha-D-Glucosamine 1-phosphate <=> D-Glucosamine 6-phosphate (R02060, EC 5.4.2.10). Catalysed by phosphoglucosamine mutase: glmM (MLASG1_0312).
3) alpha-D-Glucosamine 1-phosphate => N-Acetyl-alpha-D-glucosamine 1-phosphate. Acetyl-CoA + alpha-D-Glucosamine 1-phosphate <=> CoA + N-Acetyl-alpha-D-glucosamine 1-phosphate (R05332, EC 2.3.1.157). Catalysed by UDP-N-acetylglucosamine diphosphorylase / glucose-1-phosphate thymidylyltransferase / UDP-N-acetylgalactosamine diphosphorylase / glucosamine-1-phosphate N-acetyltransferase / galactosamine-1-phosphate N-acetyltransferase: glmU (MLASG1_0313).
4) N-Acetyl-alpha-D-glucosamine 1-phosphate => UDP-N-acetyl-alpha-D-glucosamine. UTP + N-Acetyl-alpha-D-glucosamine 1-phosphate <=> Diphosphate + UDP-N-acetyl-alpha-D-glucosamine (R00416, EC 2.7.7.23). Catalysed by UDP-N-acetylglucosamine diphosphorylase / glucose-1-phosphate thymidylyltransferase / UDP-N-acetylgalactosamine diphosphorylase / glucosamine-1-phosphate N-acetyltransferase / galactosamine-1-phosphate N-acetyltransferase: glmU.

[Reaction sequence 2]
1) UDP-glucose => UDP-glucuronate. UDP-glucose + H2O + 2 NAD+ <=> UDP-glucuronate + 2 NADH + 2 H+ (R00286, EC 1.1.1.22). Catalysed by UDPglucose 6-dehydrogenase: MLASG1_1090.
2) UDP-glucuronate <=> UDP-D-galacturonate (R01385, EC 5.1.3.6). Catalysed by UDP-glucuronate 4-epimerase: MLASG1_1089.

[Reaction sequence 3 (genes listed for only part of it)]
1) D-Fructose 6-phosphate => D-Glucosamine 6-phosphate. Reaction R00768 (glmS), as in step 1 of reaction sequence 1.
2) D-Glucosamine 6-phosphate <=> D-Galactosamine 6-phosphate. Reaction R12220. No gene is listed for this step.
3) D-Galactosamine 6-phosphate <=> alpha-D-Galactosamine 1-phosphate. Reaction R12221. No gene is listed for this step.
4) alpha-D-Galactosamine 1-phosphate => N-Acetyl-alpha-D-galactosamine 1-phosphate. Acetyl-CoA + alpha-D-Galactosamine 1-phosphate <=> CoA + N-Acetyl-alpha-D-galactosamine 1-phosphate (R12242, EC 2.3.1.276). Catalysed by UDP-N-acetylglucosamine diphosphorylase / glucose-1-phosphate thymidylyltransferase / UDP-N-acetylgalactosamine diphosphorylase / glucosamine-1-phosphate N-acetyltransferase / galactosamine-1-phosphate N-acetyltransferase: glmU.
5) N-Acetyl-alpha-D-galactosamine 1-phosphate <=> UDP-N-acetyl-D-galactosamine. UTP + N-Acetyl-alpha-D-galactosamine 1-phosphate <=> Diphosphate + UDP-N-acetyl-D-galactosamine (R10183, EC 2.7.7.83). Catalysed by UDP-N-acetylglucosamine diphosphorylase / glucose-1-phosphate thymidylyltransferase / UDP-N-acetylgalactosamine diphosphorylase / glucosamine-1-phosphate N-acetyltransferase / galactosamine-1-phosphate N-acetyltransferase: glmU.

[Further reactions]
* D-Glucose 1-phosphate <=> UDP-glucose. UTP + D-Glucose 1-phosphate <=> Diphosphate + UDP-glucose (R00289, EC 2.7.7.9). Catalysed by UTP--glucose-1-phosphate uridylyltransferase: MLASG1_1102.
* D-Mannose 6-phosphate <=> D-Mannose 1-phosphate (R01818, EC 5.4.2.8). Catalysed by phosphomannomutase: manB (MLASG1_0945).
* UDP-glucose <=> UDP-alpha-D-galactose (R00291, EC 5.1.3.2). Catalysed by UDP-glucose 4-epimerase: MLASG1_0060.
* UDP-N-acetyl-alpha-D-glucosamine <=> UDP-N-acetyl-D-mannosamine (R00420, EC 5.1.3.14). Catalysed by UDP-N-acetylglucosamine 2-epimerase (non-hydrolysing): wecB (MLASG1_0687).
* alpha-D-Glucose 6-phosphate <=> beta-D-Fructose 6-phosphate (R02740, EC 5.3.1.9). Catalysed by glucose-6-phosphate isomerase: pgi (MLASG1_0235).
* alpha-D-Glucose 6-phosphate <=> D-Fructose 6-phosphate (R13199, EC 5.3.1.9). Catalysed by glucose-6-phosphate isomerase: pgi.
* D-Glucose 1-phosphate => dTDP-glucose. dTTP + D-Glucose 1-phosphate <=> Diphosphate + dTDP-glucose (R02328, EC 2.7.7.24). Catalysed by glucose-1-phosphate thymidylyltransferase: rmlA (MLASG1_1093); UDP-N-acetylglucosamine diphosphorylase / glucose-1-phosphate thymidylyltransferase / UDP-N-acetylgalactosamine diphosphorylase / glucosamine-1-phosphate N-acetyltransferase / galactosamine-1-phosphate N-acetyltransferase: glmU.

Name of this pathway: Amino sugar and nucleotide sugar metabolism - Methanocaldococcus lauensis SG1
KEGG pathway mesa00520
Class: Metabolism > Glycan biosynthesis and metabolism

[Modules complete in this genome]
* UDP-GlcNAc biosynthesis, prokaryotes, Fru-6P => UDP-GlcNAc (M00909)
* UDP-GlcA/GalA biosynthesis, UDP-Glc => UDP-GlcA => UDP-GalA (M00999)
